Lipid metabolism > glycerolipid biosynthesis > phosphatidylethanolamine > mitochondrial phosphatidylserine decarboxylation pathway > phosphatidylserine-transfer-dependent route
Saccharum spontaneum, MapMan bin assignment (PLAZA 5.0)

Identifier: 5.2.4.3.1
Parent bin: Lipid metabolism > glycerolipid biosynthesis > phosphatidylethanolamine > mitochondrial phosphatidylserine decarboxylation pathway
Child terms with annotated genes: Lipid metabolism > glycerolipid biosynthesis > phosphatidylethanolamine > mitochondrial phosphatidylserine decarboxylation pathway > phosphatidylserine-transfer-dependent route > UPS2-Mdm35 phospholipid transfer complex (9)

Lipid metabolism > glycerolipid biosynthesis > phosphatidylethanolamine > mitochondrial phosphatidylserine decarboxylation pathway > phosphatidylserine-transfer-dependent route > UPS2-Mdm35 phospholipid transfer complex (9):
Sspon.04G0004820-1A, Sspon.04G0031510-2D, Sspon.02G0052040-2D, Sspon.02G0011760-1A, Sspon.04G0031510-1C, Sspon.02G0052040-1C, Sspon.02G0011760-2C, Sspon.02G0058810-1D, Sspon.02G0011770-2B
